A KEGG organism pathway
Organism: Aquibium oceanicum (Prokaryotes > Bacteria > Alphaproteobacteria > Aquibium)
The steps and any description are KEGG's general ones. This genome's genes are matched to them by orthology.
Only part of this genome's gene assignments is listed here.

[Reactions]
  UDP-glucose => UDP-6-sulfoquinovose. UDP-glucose + Sulfite <=> UDP-6-sulfoquinovose + H2O (R05775, EC 3.13.1.1). Catalysed by UDP-sulfoquinovose synthase: BSQ44_05990.
  (2R)-3-Sulfolactate <=> 3-Sulfopyruvate. (2R)-3-Sulfolactate + NAD+ <=> 3-Sulfopyruvate + NADH + H+ (R07136, EC 1.1.1.37). Catalysed by malate dehydrogenase: BSQ44_00040.
  Links (2R)-3-Sulfolactate and 3-Sulfopyruvate. (2R)-3-Sulfolactate + NADP+ <=> 3-Sulfopyruvate + NADPH + H+ (R07137, EC 1.1.1.338). Catalysed by (2R)-3-sulfolactate dehydrogenase (NADP+): BSQ44_12895.
  Links (2R)-3-Sulfolactate and Pyruvate. (2R)-3-Sulfolactate <=> Pyruvate + HSO3- (R07633, EC 4.4.1.24). Catalysed by (2R)-sulfolactate sulfo-lyase subunit alpha: BSQ44_12870; (2R)-sulfolactate sulfo-lyase subunit beta: BSQ44_12875.

The pathway described above: Sulfoquinovose metabolism - Aquibium oceanicum
KEGG pathway meso00566
